One subsystem of Path2Models BMID000000140258, a genome-scale metabolic model of Branchiostoma floridae: 16 reactions and 12 genes.
The model assigns no subsystems; reactions are grouped by the KEGG pathway of their KEGG reaction, so a group may be only a fragment of its pathway. Arrows are two-way because the pipeline did not curate directions.

1. 5,6-Dihydrouracil:NADP+ oxidoreductase, EC 1.3.1.1, 1.3.1.2
   H(+) + uracil + NADPH <=> NADP(+) + 5,6-dihydrouracil  (intracellular)
   Genes: BRAFLDRAFT_129513

2. 5,6-Dihydrouracil:NAD+ oxidoreductase, EC 1.3.1.1
   H(+) + NADH(2-) + uracil <=> 5,6-dihydrouracil + NAD(+)  (intracellular)
   Genes: BRAFLDRAFT_129513

3. N-Carbamoyl-beta-alanine amidohydrolase, EC 3.5.1.6
   2 H(+) + H2O + N-carbamoyl-beta-alaninate <=> CO(2) + beta-alanine zwitterion + NH4(+)  (intracellular)
   Genes: BRAFLDRAFT_269635

4. L-aspartate 1-carboxy-lyase (beta-alanine-forming), EC 4.1.1.11, 4.1.1.15
   H(+) + L-aspartate(1-) <=> CO(2) + beta-alanine zwitterion  (intracellular)
   Genes: BRAFLDRAFT_59477

5. N-[(R)-4'-Phosphopantothenoyl]-L-cysteine carboxy-lyase, EC 4.1.1.36
   H(+) + N-[(R)-4-phosphonatopantothenoyl]-L-cysteinate <=> CO(2) + D-pantetheine 4'-phosphate  (intracellular)
   Genes: BRAFLDRAFT_60132

6. ATP:pantothenate 4'-phosphotransferase, EC 2.7.1.33, 2.7.1.34
   H(+) + D-pantetheine 4'-phosphate + ADP <=> pantetheine + ATP  (intracellular)
   Genes: BRAFLDRAFT_60294 or BRAFLDRAFT_72760 or BRAFLDRAFT_72767

7. (R)-pantetheine amidohydrolase, EC 3.5.1.92
   pantetheine + H2O <=> cysteaminium + (R)-pantothenate  (intracellular)
   Genes: BRAFLDRAFT_278514

8. ATP:pantothenate 4'-phosphotransferase, EC 2.7.1.33
   H(+) + (R)-4'-phosphopantothenate + ADP <=> ATP + (R)-pantothenate  (intracellular)
   Genes: BRAFLDRAFT_60294 or BRAFLDRAFT_72760 or BRAFLDRAFT_72767

9. ATP:pantetheine-4'-phosphate adenylyltransferase, EC 2.7.7.3
   H(+) + ATP + D-pantetheine 4'-phosphate <=> diphosphate(3-) + 3'-dephospho-CoA(2-)  (intracellular)
   Genes: BRAFLDRAFT_250730

10. ATP:dephospho-CoA 3'-phosphotransferase, EC 2.7.1.24
   H(+) + CoA + ADP <=> ATP + 3'-dephospho-CoA(2-)  (intracellular)
   Genes: BRAFLDRAFT_250730

11. Dephospho-CoA nucleotidohydrolase, EC 3.6.1.9
   H2O + 3'-dephospho-CoA(2-) <=> 2 H(+) + AMP + D-pantetheine 4'-phosphate  (intracellular)
   Genes: BRAFLDRAFT_250730

12. (R)-4'-Phosphopantothenate:L-cysteine ligase, EC 6.3.2.5
   H(+) + diphosphate(3-) + AMP + N-[(R)-4-phosphonatopantothenoyl]-L-cysteinate <=> ATP + (R)-4'-phosphopantothenate + L-cysteine zwitterion  (intracellular)
   Genes: BRAFLDRAFT_282135

13. (R)-4'-Phosphopantothenate:L-cysteine ligase, EC 6.3.2.5
   (R)-4'-phosphopantothenate + L-cysteine zwitterion + CTP(3-) <=> H(+) + diphosphate(3-) + CMP + N-[(R)-4-phosphonatopantothenoyl]-L-cysteinate  (intracellular)
   Genes: BRAFLDRAFT_282135

14. ATP:pantothenate 4'-phosphotransferase, EC 2.7.1.33
   H(+) + N-[(R)-4-phosphonatopantothenoyl]-L-cysteinate + ADP <=> ATP + N-[(R)-pantothenoyl]-L-cysteinate  (intracellular)
   Genes: BRAFLDRAFT_60294 or BRAFLDRAFT_72760 or BRAFLDRAFT_72767

15. L-Valine:2-oxoglutarate aminotransferase, EC 2.6.1.42, 2.6.1.6
   3-methyl-2-oxobutanoate + L-glutamate <=> L-valine zwitterion + 2-oxoglutarate  (intracellular)
   Genes: BRAFLDRAFT_82278

16. CoA:apo-[acyl-carrier-protein] pantetheinephosphotransferase, EC 2.7.8.-, 2.7.8.7
   CoA + apo-[acyl-carrier protein] <=> adenosine 3',5'-bisphosphate + holo-[acyl-carrier protein]  (intracellular)
   Genes: BRAFLDRAFT_63764

Genes: BRAFLDRAFT_129513, BRAFLDRAFT_269635, BRAFLDRAFT_82278, BRAFLDRAFT_59477, BRAFLDRAFT_250730, BRAFLDRAFT_60294, BRAFLDRAFT_72760, BRAFLDRAFT_72767, BRAFLDRAFT_60132, BRAFLDRAFT_282135, BRAFLDRAFT_278514, BRAFLDRAFT_63764

Subsystem: Pantothenate and CoA biosynthesis